Pathway: Chemical carcinogenesis - reactive oxygen species - Chlorocebus sabaeus (green monkey)
KEGG pathway csab05208
Organism: Chlorocebus sabaeus (green monkey) (Eukaryotes > Animals > Mammals > Primates)
Derived from the reference map by orthology, which does not show that the pathway is active here.
Class: Human Diseases > Cancer: overview

It is well established that cancer is a multi-step process which involves initiation, promotion and progression. Chemical carcinogens can alter any of these processes to induce their carcinogenic effects. In the majority of instances, chemical carcinogens, directly or after xenobiotic metabolism, induce DNA damage and act in a 'genotoxic' manner. There is, however, a group of carcinogens that induce cancer via nongenotoxic mechanisms. The biochemical modes of action for nongenotoxic carcinogens are diverse, one example of which is induction of oxidative stress. Trace metals and organic xenobiotics are typical classes of environmental pollutants with prooxidant effects. Trace metals generate reactive oxygen species (ROS) depending on their ability to lose electrons and catalyze Haber Weiss and Fenton reactions. ROS are also generated due to induction of various cytochrome P450 isoenzymes during detoxification of chemical carcinogens. Increased ROS generation often has been linked to DNA damage that can lead to mutations and may, therefore, play an important role in the initiation and progression of multistage carcinogenesis. Besides causing DNA damage, ROS further induce multiple intracellular signaling pathways, notably NF-kappa B, JNK/SAPK/p38, as well as Erk/MAPK. These signaling routes can lead to transcriptional induction of target genes that could promote proliferation or confer apoptosis resistance to exposed cells.

## Interactions and regulation (reference wiring, genes placed by orthology)
  Methanearsonous acid inhibits SDHA group (SDHA, SDHB, SDHC, SDHD, 103215235 [SDHA], 103216985 [SDHC], 103225005 [SDHC], 103240581 [SDHD]) and COX3 group (COX3, COX1, COX2, COX4I1, COX4I2, COX5A, COX5B, COX6A2, COX6A1, COX6B2, COX6C, COX7A2L, COX7A2, COX7B, COX7B2, COX8C, 103242353 [COX6B], 103231597 [COX7C]).
  Dimethylarsinous acid inhibits SDHA group.
  Cadmium inhibits UQCRFS1 group (UQCRFS1, CYTB, CYC1, UQCRC1, UQCRC2, UQCRH, UQCRB, UQCRQ, UQCR10, UQCR11, 103218927 [QCR6]).
  Cadmium indirectly represses expression of SOD1/103248206 [SOD1].
  DDT indirectly inhibits SOD1/103248206 [SOD1].
  Lead inhibits SOD1/103248206 [SOD1] and CAT.
  Benzo[a]pyrene activates AHR/103220719 [AHR].
  AHR/103220719 [AHR] induces expression of CYP1A1 and CYP1B1.
  2,3,7,8-Tetrachlorodibenzodioxin activates AHR/103220719 [AHR].
  2,2',4,4'-Tetrabromodiphenyl ether indirectly induces expression of the complex of NOX4 + CYBA.
  The complex of NOX4 + CYBA activates Superoxide.
  4-(N-Nitrosomethylamino)-1-(3-pyridyl)-1-butanone indirectly induces expression of the complex of CYBA + NCF1 + NCF2 + NOX1.
  The complex of CYBA + NCF1 + NCF2 + NOX1 activates Superoxide.
  EGF activates EGFR.
  EGFR activates GRB2 and PIK3R1 group (PIK3R1, PIK3R3, PIK3R2, PIK3CA, PIK3CD, PIK3CB).
  GRB2 activates SOS1/SOS2.
  SOS1/SOS2 activates HRAS/KRAS/NRAS.
  HRAS/KRAS/NRAS activates BRAF/RAF1/ARAF and MAPK13 group (MAPK13, MAPK14, MAPK11, MAPK12).
  BRAF/RAF1/ARAF activates MAP2K1/MAP2K2 by phosphorylation.
  MAP2K1/MAP2K2 activates MAPK1/MAPK3 by phosphorylation.
  MAPK1/MAPK3 activates JUN/FOS.
  MAPK13 group activates JUN/FOS.
  PIK3R1 group activates RAC1.
  PIK3R1 group activates Phosphatidylinositol-3,4,5-trisphosphate.
  RAC1 activates the complex of CYBA + NCF1 + NCF2 + NOX1.
  Phosphatidylinositol-3,4,5-trisphosphate inhibits PTEN by dephosphorylation.
  Phosphatidylinositol-3,4,5-trisphosphate activates AKT1/AKT3/AKT2 and PDPK1.
  AKT1/AKT3/AKT2 inhibits FOXO3 and BAD by phosphorylation.
  PDPK1 activates AKT1/AKT3/AKT2 by phosphorylation.
  HGF activates MET.
  MET activates PIK3R1 group and GRB2.
  Benzo[a]pyrene indirectly induces expression of the complex of CYBA + NCF1 + NCF2 + NOX1.
  Reactive oxygen species inhibits PTEN, PTPN1, PTPRJ/ACP1/PTPN11 and KEAP1.
  Reactive oxygen species activates MAP3K5, CHUK/IKBKB/IKBKG, PLD1/PLD2, MAP3K14 and HIF1A.
  MAP3K5 activates MAP2K4/MAP2K7 and MAPK13 group.
  MAP2K4/MAP2K7 activates MAPK8/MAPK10/MAPK9 by phosphorylation.
  MAPK8/MAPK10/MAPK9 activates JUN/FOS.
  PTPN1 inhibits MET by dephosphorylation.
  PTPRJ/ACP1/PTPN11 inhibits SRC and PTK2.
  SRC activates ABL1/ABL2.
  SRC activates PRKCD by phosphorylation.
  PRKCD activates PRKD3/PRKD1/PRKD2 by phosphorylation.
  PRKD3/PRKD1/PRKD2 activates CHUK/IKBKB/IKBKG.
  CHUK/IKBKB/IKBKG phosphorylates NFKBIA.
  ABL1/ABL2 activates PRKD3/PRKD1/PRKD2 by phosphorylation.
  MAP3K14 activates RELA/NFKB1.
  PLD1/PLD2 activates PRKD3/PRKD1/PRKD2.
  KEAP1 inhibits NFE2L2.
  NFE2L2 induces expression of NQO1, HMOX1 and AKR1A1 group (AKR1A1, AKR1C3, AKR1C8, AKR1C4, 103237807 [AKR1C1], 103237808 [AKR1C1], 103237816 [AKR1C3]).
  The complex of HIF1A + ARNT induces expression of VEGFA.

## Genes
  AKR1A1 (103224909): aldo-keto reductase family 1 member A1 [K00002; EC 1.1.1.2]
  AKR1C4 (103237814): aldo-keto reductase family 1 member C4 [K00037; EC 1.1.1.50, 1.1.1.357, 1.1.1.225]
  CBR1 (103218526): carbonyl reductase 1 [K00079; EC 1.1.1.184, 1.1.1.189, 1.1.1.197]
  103237807: aldo-keto reductase family 1 member C1 homolog [K00212; EC 1.1.1.149, 1.1.1.357, 1.3.1.20]
  103237808: aldo-keto reductase family 1 member C1 homolog [K00212; EC 1.1.1.149, 1.1.1.357, 1.3.1.20]
  SDHA (103215231): succinate dehydrogenase complex flavoprotein subunit [K00234; EC 1.3.5.1]
  103215235: succinate dehydrogenase [ubiquinone] flavoprotein subunit [K00234; EC 1.3.5.1]
  SDHB (103225507): succinate dehydrogenase complex iron sulfur subunit [K00235; EC 1.3.5.1]
  103216985: succinate dehydrogenase cytochrome b560 subunit [K00236]
  SDHC (103223678): succinate dehydrogenase complex subunit [K00236]
  103225005: succinate dehydrogenase cytochrome b560 subunit [K00236]
  103240581: succinate dehydrogenase [ubiquinone] cytochrome b small subunit [K00237]
  SDHD (103248461): succinate dehydrogenase complex subunit [K00237]
  NQO1 (103233206): NAD(P)H quinone dehydrogenase 1 [K00355; EC 1.6.5.2]
  UQCRFS1 (103234417): cytochrome b-c1 complex subunit Rieske [K00411; EC 7.1.1.8]
  CYTB (4097500): cytochrome b [K00412]
  CYC1 (103237609): cytochrome c1 [K00413]
  UQCRC1 (103227597): ubiquinol-cytochrome c reductase core protein I [K00414]
  UQCRC2 (103229564): ubiquinol-cytochrome c reductase core protein II [K00415]
  103218927: cytochrome b-c1 complex subunit 6 [K00416]
  UQCRH (103224893): ubiquinol-cytochrome c reductase hinge protein [K00416]
  UQCRB (103237165): cytochrome b-c1 complex subunit 7 [K00417]
  UQCRQ (103244527): ubiquinol-cytochrome c reductase complex III subunit VII [K00418]
  UQCR10 (103223148): ubiquinol-cytochrome c reductase, complex III subunit X [K00419]
  UQCR11 (103233614): cytochrome b-c1 complex subunit 10 [K00420]
  HMOX1 (103223230): heme oxygenase 1 [K00510; EC 1.14.14.18]
  GSTO1 (103216471): glutathione S-transferase omega 1 [K00799; EC 2.5.1.18]
  GSTO2 (103216472): glutathione S-transferase omega 2 [K00799; EC 2.5.1.18]
  MGST1 (103218702): microsomal glutathione S-transferase 1 [K00799; EC 2.5.1.18]
  GSTA4 (103221351): glutathione S-transferase alpha 4 [K00799; EC 2.5.1.18]
  103221352: glutathione S-transferase A4-like [K00799; EC 2.5.1.18]
  103221353: glutathione S-transferase A1-like [K00799; EC 2.5.1.18]
  103221354: glutathione S-transferase A1 [K00799; EC 2.5.1.18]
  GSTA5 (103221355): glutathione S-transferase alpha 5 [K00799; EC 2.5.1.18]
  GSTA3 (103221358): glutathione S-transferase alpha 3 [K00799; EC 2.5.1.18]
  103223038: glutathione S-transferase theta-1-like [K00799; EC 2.5.1.18]
  103223039: glutathione S-transferase theta-2B-like [K00799; EC 2.5.1.18]
  103223040: glutathione S-transferase theta-1 [K00799; EC 2.5.1.18]
  103223041: glutathione S-transferase theta-4 [K00799; EC 2.5.1.18]
  GSTM3 (103224272): glutathione S-transferase mu 3 [K00799; EC 2.5.1.18]
  GSTM4 (103224273): glutathione S-transferase Mu 1 [K00799; EC 2.5.1.18]
  103224274: glutathione S-transferase Mu 2 [K00799; EC 2.5.1.18]
  GSTM1 (103224275): glutathione S-transferase mu 1 [K00799; EC 2.5.1.18]
  GSTM5 (103224277): glutathione S-transferase mu 5 [K00799; EC 2.5.1.18]
  MGST3 (103230681): microsomal glutathione S-transferase 3 [K00799; EC 2.5.1.18]
  MGST2 (103236284): microsomal glutathione S-transferase 2 [K00799; EC 2.5.1.18]
  103239194: glutathione S-transferase Mu 2-like [K00799; EC 2.5.1.18]
  PIK3CA (103221212): phosphatidylinositol-4,5-bisphosphate 3-kinase catalytic subunit alpha [K00922; EC 2.7.1.153]
  PIK3CD (103225637): phosphatidylinositol-4,5-bisphosphate 3-kinase catalytic subunit delta [K00922; EC 2.7.1.153]
  PIK3CB (103241599): phosphatidylinositol-4,5-bisphosphate 3-kinase catalytic subunit beta [K00922; EC 2.7.1.153]
  PTEN (103216211): phosphatase and tensin homolog [K01110; EC 3.1.3.16, 3.1.3.48, 3.1.3.67]
  PLD1 (103221251): phospholipase D1 [K01115; EC 3.1.4.4]
  PLD2 (103242204): phospholipase D2 [K01115; EC 3.1.4.4]
  EPHX1 (103230002): epoxide hydrolase 1 [K01253; EC 3.3.2.9]
  ATP8 (4097492): ATP synthase F0 subunit 8 [K02125]
  ATP6 (4097493): ATP synthase F0 subunit 6 [K02126]
  ATP5PB (103224226): ATP synthase, H+ transporting, mitochondrial Fo complex subunit B1 [K02127]
  103214808: ATP synthase F(0) complex subunit C1 [K02128]
  ATP5MC3 (103217364): ATP synthase, H+ transporting, mitochondrial Fo complex subunit C3 (subunit 9) [K02128]
  103233760: ATP synthase F(0) complex subunit C1 [K02128]
  ATP5MC2 (103238407): ATP synthase, H+ transporting, mitochondrial Fo complex subunit C2 (subunit 9) [K02128]
  ATP5MC1 (103243629): ATP synthase, H+ transporting, mitochondrial Fo complex subunit C1 (subunit 9) [K02128]
  ATP5PF (103217773): ATP synthase, H+ transporting, mitochondrial Fo complex subunit F6 [K02131]
  ATP5F1A (103222477): ATP synthase, H+ transporting, mitochondrial F1 complex, alpha subunit 1, cardiac muscle [K02132]
  ATP5F1B (103238538): ATP synthase, H+ transporting, mitochondrial F1 complex, beta polypeptide [K02133; EC 7.1.2.2]
  ATP5F1D (103233597): ATP synthase, H+ transporting, mitochondrial F1 complex, delta subunit [K02134]
  ATP5F1E (103243426): ATP synthase, H+ transporting, mitochondrial F1 complex, epsilon subunit [K02135]
  ATP5F1C (103237855): ATP synthase, H+ transporting, mitochondrial F1 complex, gamma polypeptide 1 [K02136]
  ATP5PO (103216644): ATP synthase, H+ transporting, mitochondrial F1 complex, O subunit [K02137]
  103236222: ATP synthase subunit d [K02138]
  ATP5PD (103243059): ATP synthase, H+ transporting, mitochondrial Fo complex subunit [K02138]
  BAD (103233293): BCL2 associated agonist of cell death [K02158]
  COX1 (4097490): cytochrome c oxidase subunit I [K02256; EC 7.1.1.9]
  COX2 (4097491): cytochrome c oxidase subunit II [K02261]
  COX3 (4097494): cytochrome c oxidase subunit III [K02262]
  COX4I1 (103233412): cytochrome c oxidase subunit 4 isoform 1 [K02263]
  COX4I2 (103248003): cytochrome c oxidase subunit 4I2 [K02263]
  COX5A (103245320): cytochrome c oxidase subunit 5A, mitochondrial [K02264]
  COX5B (103241089): cytochrome c oxidase subunit 5B [K02265]
  COX6A2 (103231423): cytochrome c oxidase subunit 6A2 [K02266]
  COX6A1 (103239250): cytochrome c oxidase subunit 6A1 [K02266]
  COX6B2 (103235309): cytochrome c oxidase subunit 6B2 [K02267]
  103242353: uncharacterized protein LOC103242353 [K02267]
  COX6C (103237200): cytochrome c oxidase subunit 6C [K02268]
  COX7A2L (103220405): cytochrome c oxidase subunit 7A2 like [K02270]
  COX7A2 (103243885): cytochrome c oxidase subunit 7A2, mitochondrial [K02270]
  COX7B (103232235): cytochrome c oxidase subunit 7B, mitochondrial [K02271]
  COX7B2 (103246147): cytochrome c oxidase subunit 7B2, mitochondrial [K02271]
  103231597: cytochrome c oxidase subunit 7C [K02272]
  COX8C (103229590): cytochrome c oxidase subunit 8C [K02273]
  NFKB1 (103236047): nuclear factor kappa [K02580]
  PIK3R1 (103222594): phosphoinositide-3-kinase regulatory subunit 1 [K02649]
  PIK3R3 (103224900): phosphoinositide-3-kinase regulatory subunit 3 [K02649]
  PIK3R2 (103234391): phosphoinositide-3-kinase regulatory subunit 2 [K02649]
  HRAS (103246363): HRas proto-oncogene, GTPase [K02833]
  SOS1 (103220440): SOS Ras/Rac guanine nucleotide exchange factor 1 [K03099]
  SOS2 (103228953): SOS Ras/Rho guanine nucleotide exchange factor 2 [K03099]
  CAT (103237927): catalase [K03781; EC 1.11.1.6]
  ND1 (4097488): NADH dehydrogenase subunit 1 [K03878; EC 7.1.1.2]
  ND2 (4097489): NADH dehydrogenase subunit 2 [K03879; EC 7.1.1.2]
  ND3 (4097495): NADH dehydrogenase subunit 3 [K03880; EC 7.1.1.2]
  ND4 (4097497): NADH dehydrogenase subunit 4 [K03881; EC 7.1.1.2]
  ND4L (4097496): NADH dehydrogenase subunit 4L [K03882; EC 7.1.1.2]
  ND5 (4097498): NADH dehydrogenase subunit 5 [K03883; EC 7.1.1.2]
  ND6 (4097499): NADH dehydrogenase subunit 6 [K03884; EC 7.1.1.2]
  NDUFS1 (103217702): NADH:ubiquinone oxidoreductase core subunit S1 [K03934; EC 7.1.1.2]
  NDUFS2 (103223688): NADH:ubiquinone oxidoreductase core subunit S2 [K03935; EC 7.1.1.2]
  NDUFS3 (103236018): NADH:ubiquinone oxidoreductase core subunit S3 [K03936; EC 7.1.1.2]
  NDUFS4 (103221350): NADH:ubiquinone oxidoreductase subunit S4 [K03937]
  103228810: NADH dehydrogenase [ubiquinone] iron-sulfur protein 5 [K03938]
  103236524: NADH dehydrogenase [ubiquinone] iron-sulfur protein 5-like [K03938]
  NDUFS6 (103214941): NADH:ubiquinone oxidoreductase subunit S6 [K03939]
  NDUFS7 (103233605): NADH:ubiquinone oxidoreductase core subunit S7 [K03940; EC 7.1.1.2]
  NDUFS8 (103215835): NADH:ubiquinone oxidoreductase core subunit S8 [K03941; EC 7.1.1.2]
  NDUFV1 (103216555): NADH:ubiquinone oxidoreductase core subunit V1 [K03942; EC 7.1.1.2]
  NDUFV2 (103222752): NADH:ubiquinone oxidoreductase core subunit V2 [K03943; EC 7.1.1.2]
  NDUFV3 (103219478): NADH:ubiquinone oxidoreductase subunit V3 [K03944]
  NDUFA1 (103247345): NADH:ubiquinone oxidoreductase subunit A1 [K03945]
  NDUFA2 (103244665): NADH:ubiquinone oxidoreductase subunit A2 [K03946]
  NDUFA3 (103235239): NADH:ubiquinone oxidoreductase subunit A3 [K03947]
  103244309: NADH dehydrogenase [ubiquinone] 1 alpha subcomplex subunit 3 [K03947]
  COXFA4 (103226480): NDUFA4, mitochondrial complex associated [K03948]
  COXFA4L2 (103238561): NDUFA4, mitochondrial complex associated like 2 [K03948]
  103244129: NADH dehydrogenase [ubiquinone] 1 alpha subcomplex subunit 4 [K03948]
  103219870: uncharacterized LOC103219870 [K03949]
  NDUFA5 (103226813): NADH:ubiquinone oxidoreductase subunit A5 [K03949]
  NDUFA6 (103223414): NADH:ubiquinone oxidoreductase subunit A6 [K03950]
  103225256: NADH dehydrogenase [ubiquinone] 1 alpha subcomplex subunit 6-like [K03950]
  NDUFA7 (103233836): NADH:ubiquinone oxidoreductase subunit A7 [K03951]
  NDUFA8 (103218895): NADH:ubiquinone oxidoreductase subunit A8 [K03952]
  NDUFA9 (103218424): NADH:ubiquinone oxidoreductase subunit A9 [K03953]
  NDUFA10 (103218204): NADH:ubiquinone oxidoreductase subunit A10 [K03954]
  NDUFAB1 (103229745): NADH:ubiquinone oxidoreductase subunit AB1 [K03955]
  NDUFA11 (103233757): NADH:ubiquinone oxidoreductase subunit A11 [K03956]
  NDUFB1 (103229567): NADH:ubiquinone oxidoreductase subunit B1 [K03957]
  NDUFB2 (103227023): NADH:ubiquinone oxidoreductase subunit B2 [K03958]
  NDUFB3 (103217629): NADH:ubiquinone oxidoreductase subunit B3 [K03959]
  103228104: NADH dehydrogenase [ubiquinone] 1 beta subcomplex subunit 4-like [K03960]
  NDUFB4 (103228205): NADH:ubiquinone oxidoreductase subunit B4 [K03960]
  NDUFB5 (103221202): NADH:ubiquinone oxidoreductase subunit B5 [K03961]
  NDUFB6 (103219306): NADH:ubiquinone oxidoreductase subunit B6 [K03962]
  NDUFB7 (103234046): NADH:ubiquinone oxidoreductase subunit B7 [K03963]
  NDUFB8 (103216390): NADH:ubiquinone oxidoreductase subunit B8 [K03964]
  NDUFB9 (103237406): NADH:ubiquinone oxidoreductase subunit B9 [K03965]
  NDUFB10 (103226429): NADH:ubiquinone oxidoreductase subunit B10 [K03966]
  NDUFC1 (103236278): NADH:ubiquinone oxidoreductase subunit C1 [K03967]
  NDUFC2 (103248104): NADH:ubiquinone oxidoreductase subunit C2 [K03968]
  AKR1C3 (103237812): aldo-keto reductase family 1 member C3-like [K04119; EC 1.1.1.51, 1.1.1.188, 1.1.1.213, 1.1.1.357]
  AKR1C8 (103237813): prostaglandin F synthase 1-like [K04119; EC 1.1.1.51, 1.1.1.188, 1.1.1.213, 1.1.1.357]
  103237816: aldo-keto reductase family 1 member C1-like [K04119; EC 1.1.1.51, 1.1.1.188, 1.1.1.213, 1.1.1.357]
  EGF (103236114): epidermal growth factor [K04357]
  EGFR (103226055): epidermal growth factor receptor [K04361; EC 2.7.10.1]
  GRB2 (103243048): growth factor receptor bound protein 2 [K04364]
  BRAF (103227022): B-Raf proto-oncogene, serine/threonine kinase [K04365; EC 2.7.11.1]
  RAF1 (103228031): Raf-1 proto-oncogene, serine/threonine kinase [K04366; EC 2.7.11.1]
  MAP2K1 (103245451): mitogen-activated protein kinase kinase 1 [K04368; EC 2.7.12.2]
  MAP2K2 (103233717): mitogen-activated protein kinase kinase 2 [K04369; EC 2.7.12.2]
  MAPK1 (103222941): mitogen-activated protein kinase 1 [K04371; EC 2.7.11.24]
  MAPK3 (103230532): mitogen-activated protein kinase 3 [K04371; EC 2.7.11.24]
  FOS (103229352): Fos proto-oncogene, AP-1 transcription factor subunit [K04379]
  RAC1 (103246815): ras-related C3 botulinum toxin substrate 1 (rho family, small GTP binding protein Rac1) [K04392]
  MAP3K5 (103240310): mitogen-activated protein kinase kinase kinase 5 [K04426; EC 2.7.11.25]
  MAP2K4 (103242403): mitogen-activated protein kinase kinase 4 [K04430; EC 2.7.12.2]
  MAP2K7 (103233823): mitogen-activated protein kinase kinase 7 [K04431; EC 2.7.12.2]
  MAPK8 (103215844): mitogen-activated protein kinase 8 [K04440; EC 2.7.11.24]
  MAPK10 (103235918): mitogen-activated protein kinase 10 [K04440; EC 2.7.11.24]
  MAPK9 (103245120): mitogen-activated protein kinase 9 [K04440; EC 2.7.11.24]
  MAPK13 (103221595): mitogen-activated protein kinase 13 [K04441; EC 2.7.11.24]
  MAPK14 (103221596): mitogen-activated protein kinase 14 [K04441; EC 2.7.11.24]
  MAPK11 (103223551): mitogen-activated protein kinase 11 [K04441; EC 2.7.11.24]
  MAPK12 (103223553): mitogen-activated protein kinase 12 [K04441; EC 2.7.11.24]
  JUN (103224726): Jun proto-oncogene, AP-1 transcription factor subunit [K04448]
  AKT1 (103229784): AKT serine/threonine kinase 1 [K04456; EC 2.7.11.1]
  AKT3 (103230869): AKT serine/threonine kinase 3 [K04456; EC 2.7.11.1]
  AKT2 (103234702): AKT serine/threonine kinase 2 [K04456; EC 2.7.11.1]
  MAP3K14 (103243289): mitogen-activated protein kinase kinase kinase 14 [K04466; EC 2.7.11.25]
  CHUK (103216382): conserved helix-loop-helix ubiquitous kinase [K04467; EC 2.7.11.10]
  SOD2 (103240818): superoxide dismutase 2 [K04564; EC 1.15.1.1]
  SOD1 (103217172): superoxide dismutase 1 [K04565; EC 1.15.1.1]
  103248206: superoxide dismutase [Cu-Zn] [K04565; EC 1.15.1.1]
  NFKBIA (103228823): NFKB inhibitor alpha [K04734]
  RELA (103227364): RELA proto-oncogene, NF-kB subunit [K04735]
  MET (103226771): MET proto-oncogene, receptor tyrosine kinase [K05099; EC 2.7.10.1]
  VEGFA (103221446): vascular endothelial growth factor [K05448]
  HGF (103226643): hepatocyte growth factor [K05460]
  NFE2L2 (103217393): nuclear factor, erythroid 2 like 2 [K05638]
  PTPN1 (103244412): protein tyrosine phosphatase, non-receptor type 1 [K05696; EC 3.1.3.48]
  PTPRJ (103235880): protein tyrosine phosphatase, receptor type J [K05698; EC 3.1.3.48]
  SRC (103246384): SRC proto-oncogene, non-receptor tyrosine kinase [K05704; EC 2.7.10.2]
  PTK2 (103237724): protein tyrosine kinase 2 [K05725; EC 2.7.10.2]
  VDAC1 (103244541): voltage dependent anion channel 1 [K05862]
  103220507: ADP/ATP translocase 2-like [K05863]
  SLC25A31 (103236238): solute carrier family 25 member 31 [K05863]
  SLC25A4 (103236621): solute carrier family 25 member 4 [K05863]
  SLC25A5 (103247334): solute carrier family 25 member 5 [K05863]
  SLC25A6 (103247519): solute carrier family 25 member 6 [K05863]
  PRKCD (103227755): protein kinase C delta [K06068; EC 2.7.11.13]
  PRKD3 (103220478): protein kinase D3 [K06070; EC 2.7.11.13]
  PRKD1 (103228769): protein kinase D1 [K06070; EC 2.7.11.13]
  PRKD2 (103234921): protein kinase D2 [K06070; EC 2.7.11.13]
  PDPK1 (103247598): 3-phosphoinositide dependent protein kinase 1 [K06276; EC 2.7.11.1]
  ABL1 (103239742): ABL proto-oncogene 1, non-receptor tyrosine kinase [K06619; EC 2.7.10.2]
  IKBKB (103215686): inhibitor of nuclear factor kappa [K07209; EC 2.7.11.10]
  IKBKG (103232832): inhibitor of nuclear factor kappa [K07210]
  PTPN11 (103239151): protein tyrosine phosphatase, non-receptor type 11 [K07293; EC 3.1.3.48]
  CYP1A1 (103245331): cytochrome P450 family 1 subfamily [K07408; EC 1.14.14.1]
  CYP1A2 (103245329): cytochrome P450 family 1 subfamily [K07409; EC 1.14.14.1]
  CYP1B1 (103220462): cytochrome P450 family 1 subfamily [K07410; EC 1.14.14.1]
  CYP2E1 (103245979): cytochrome P450 family 2 subfamily E member 1 [K07415; EC 1.14.14.-]
  103235509: cytochrome P450 2F1 [K07416; EC 1.14.14.1]
  AS3MT (103216446): arsenite methyltransferase [K07755; EC 2.1.1.137]
  KRAS (103218763): KRAS proto-oncogene, GTPase [K07827]
  NRAS (103224167): neuroblastoma RAS viral oncogene homolog [K07828]
  NOX1 (103232344): NADPH oxidase 1 [K08008]
  CYBA (103233451): cytochrome b-245 light chain [K08009]
  NCF2 (103230452): neutrophil cytosolic factor 2 [K08010]
  NCF1 (103246614): neutrophil cytosolic factor 1 [K08011]
  HIF1A (103229134): hypoxia inducible factor 1 alpha subunit [K08268]
  EPHX2 (103215526): epoxide hydrolase 2 [K08726; EC 3.3.2.10, 3.1.3.76]
  ARAF (103231895): A-Raf proto-oncogene, serine/threonine kinase [K08845; EC 2.7.11.1]
  ABL2 (103230516): ABL proto-oncogene 2, non-receptor tyrosine kinase [K08887; EC 2.7.10.2]
  103220719: aryl hydrocarbon receptor-like [K09093]
  AHR (103226434): aryl hydrocarbon receptor [K09093]
  ARNT (103247208): aryl hydrocarbon receptor nuclear translocator [K09097]
  FOXO3 (103240621): forkhead box O3 [K09408]
  PPIF (103215933): peptidylprolyl isomerase F [K09565; EC 5.2.1.8]
  KEAP1 (103233900): kelch like ECH associated protein 1 [K10456]
  NDUFB11 (103231882): NADH:ubiquinone oxidoreductase subunit B11 [K11351]
  NDUFA12 (103238888): NADH:ubiquinone oxidoreductase subunit A12 [K11352]
  NDUFA13 (103234228): NADH:ubiquinone oxidoreductase subunit A13 [K11353]
  LPO (103242853): lactoperoxidase [K12550; EC 1.11.1.7]
  ACP1 (103220979): acid phosphatase 1, soluble [K14394; EC 3.1.3.2, 3.1.3.48]
  SLC26A1 (103246506): solute carrier family 26 member 1 [K14700]
  SLC26A2 (103244785): solute carrier family 26 member 2 [K14701]
  SLC26A6 (103227601): solute carrier family 26 member 6 [K14704]
  SLC26A9 (103230210): solute carrier family 26 member 9 [K14706]
  VDAC2 (103215964): voltage dependent anion channel 2 [K15040]
  VDAC3 (103215691): voltage dependent anion channel 3 [K15041]
  NOX4 (103248196): NADPH oxidase 4 [K21423; EC 1.6.3.-]
  EPHX3 (103234067): epoxide hydrolase 3 [K22368; EC 3.3.2.10]
  BTBD8 (103224441): epoxide hydrolase 4 [K22369; EC 3.3.-.-]
